Protein biosynthesis > organelle machinery > plastidial ribosome > small ribosomal subunit proteome > component psRPS18
Punica granatum, MapMan bin assignment (PLAZA 5.0)

Identifier: 17.7.2.2.18
Parent bin: Protein biosynthesis > organelle machinery > plastidial ribosome > small ribosomal subunit proteome

Genes assigned to this bin (1):
- PGR111G0035
